Photosynthesis > photophosphorylation > cytochrome b6/f complex > assembly > CCB cytochrome b6 maturation system (system IV) > assembly factor (CCB2)
Triticum aestivum, MapMan bin assignment (PLAZA 5.0)

Identifier: 1.1.2.9.1.2
Parent bin: Photosynthesis > photophosphorylation > cytochrome b6/f complex > assembly > CCB cytochrome b6 maturation system (system IV)

Genes assigned to this bin (3):
- LOC123049610 (protein COFACTOR ASSEMBLY OF COMPLEX C SUBUNIT B CCB2, chloroplastic)
- LOC123123978 (protein COFACTOR ASSEMBLY OF COMPLEX C SUBUNIT B CCB2, chloroplastic)
- LOC123181380 (protein COFACTOR ASSEMBLY OF COMPLEX C SUBUNIT B CCB2, chloroplastic)
